UDP-alpha-D-glucuronate biosynthesis in Chryseobacterium artocarpi

Class: Nucleotide-sugar biosynthesis. Proteins placed by automatic annotation (unreviewed entries).

Sub-pathway: UDP-alpha-D-glucuronate from UDP-alpha-D-glucose
Step 1 of 1: UDP-glucose 6-dehydrogenase (EC 1.1.1.22). Genes: BBI01_16130 (A0A1B8ZDH5)
  UDP-alpha-D-glucose + 2 NAD(+) + H2O = UDP-alpha-D-glucuronate + 2 NADH + 3 H(+) [RHEA:23596]
